Organism: Gloeocapsopsis dulcis AAB1, genome GCA_032163395.1 (Cyanobacteriota); 1 of 37 orthologous groups of one pathway present.

- MltE, Lytic murein transglycosylase or regulatory protein (may contain LysM/invasin domain), includes type III secretion system proteins IagB/IpgF/YsaH (COG0741): P0S91_06510 (WNN90727.1, 727 aa)
Not found in this genome: FlgN (COG3418), LcrH (COG6021), LcrQ (COG6030), SctA (COG6009), SctB (COG6010), SctD (COG6011), SctE (COG5613), SctF (COG6012), SctG (COG3126), SctI (COG6013), SctJ (COG4669), SctK (COG6014), SctL (COG1317), SctN (COG1157), SctO (COG6015), SctP (COG6016), SctQ (COG1886), SctR (COG4790), SctS (COG4794), SctT (COG4791), SctU (COG4792), SctV (COG4789), SctW (COG6017), SycN (COG6023), TyeA (COG6024), YlqH (COG2257), YopE (COG6025), YopH (COG5599), YopM (COG4886), YopP (COG6026), YopR (COG6028), YopT (COG6029), YscB (COG6020), YscE (COG6019), YscG (COG6018), YscX (COG6022)

Pathway or system: Type III secretion system.
